EMBL GEMs Bacillus okuhidensis DSM 13666: Methionine Metabolism
Organism: Bacillus okuhidensis DSM 13666
19 reactions and 14 genes.
The model file names no subsystems; reactions are grouped by the subsystem or pathway that their identifiers have in BiGG, VMH, KEGG or MetaCyc, so a group may be only a fragment of its pathway.

- Acetyl-CoA + L-Homoserine <=> CoA + O Acetyl L homoserine in the cytosol. Homoserine O trans acetylase (EC 2.3.1.31), encoded by metA or FED51_RS13175.
- Hydrogen sulfide + O Acetyl L homoserine => Acetate + H+ + L-Homocysteine in the cytosol. O acetylhomoserine  thiol  lyase (EC 2.5.1.49), encoded by FED51_RS13175 or FED51_RS03075.
- S-Adenosyl-L-methionine + L-Homocysteine => S-Adenosyl-L-homocysteine + H+ + L-Methionine in the cytosol. Homocysteine S-methyltransferase (EC 2.1.1.10), encoded by mmuM.
- S-Adenosyl-L-homocysteine + H2O => Adenine + S-Ribosyl-L-homocysteine in the cytosol. S-adenosylhomocysteine nucleosidase (EC 3.2.2.9), encoded by mtnN or FED51_RS16425.
- S-Ribosyl-L-homocysteine => 4,5-dihydroxy-2,3-pentanedione + L-Homocysteine in the cytosol. S-ribosylhomocysteine cleavage enzyme (EC 4.4.1.21), encoded by FED51_RS17015.
- 4,5-dihydroxy-2,3-pentanedione => (2R,4S)-2-methyl-2,4-dihydroxydihydrofuran-3-one in the cytosol. 4,5-dihydroxy-2,3-pentanedione cyclization (spontaneous), spontaneous (no gene).
- H2O + (2R,4S)-2-methyl-2,4-dihydroxydihydrofuran-3-one => (2R,4S)-2-methyl-2,3,3,4-tetrahydroxytetrahydrofuran in the cytosol. (2R,4S)-2-methyl-2,3,3,4-tetrahydroxytetrahydrofuran synthesis (spontaneous), spontaneous (no gene).
- 5-Methyltetrahydrofolate + L-Homocysteine => H+ + L-Methionine + 5,6,7,8-Tetrahydrofolate in the cytosol. Methionine synthase (EC 2.1.1.13), encoded by metH or metE.
- ATP + H2O + L-Methionine => S-Adenosyl-L-methionine + Phosphate + Diphosphate in the cytosol. Methionine adenosyltransferase (EC 2.5.1.6), encoded by metK.
- S-Adenosyl-L-methionine + Cytosine <=> S-Adenosyl-L-homocysteine + H+ + 5-Methylcytosine in the cytosol. Cytosine 5 methyltransferase (EC 2.1.1.37), no gene assigned.
- H2O + L-Methionine => 2-Oxobutanoate + Ammonium + Methanethiol in the cytosol. Methionine g lyase (EC 4.4.1.11), encoded by WP_053432523.1.
- L-Cysteine + O Acetyl L homoserine => Acetate + L-Cystathionine + H+ in the cytosol. Metb1 (EC 2.5.1.48), encoded by FED51_RS03075.
- L-Cystathionine + H2O => 2-Oxobutanoate + L-Cysteine + Ammonium in the cytosol. Cystathionine g lyase (EC 4.4.1.1), encoded by WP_053431992.1 or FED51_RS03075.
- L-Cysteine + O-Succinyl-L-homoserine => L-Cystathionine + H+ + Succinate in the cytosol. O-succinylhomoserine lyase (L-cysteine) (EC 2.5.1.48), encoded by WP_053431992.1 or FED51_RS03075.
- L-Cystathionine + H2O => L-Homocysteine + Ammonium + Pyruvate in the cytosol. Cystathionine b-lyase (EC 4.4.1.8), encoded by WP_053430445.1 or FED51_RS13175 or FED51_RS03075.
- L-Homoserine + Succinyl-CoA => CoA + O-Succinyl-L-homoserine in the cytosol. Homoserine O-succinyltransferase (EC 2.3.1.46), encoded by metA.
- Hydrogen sulfide + O-Succinyl-L-homoserine => L-Homocysteine + Succinate in the cytosol. O succinylhomoserine lyase  H2S (EC 2.5.1.-, 2.5.1.48), encoded by FED51_RS08805.
- Hydrogen sulfide + O-Succinyl-L-homoserine => H+ + L-Homocysteine + Succinate in the cytosol. O-succinylhomoserine lyase (H2S) (EC 2.5.1.48), encoded by FED51_RS13175 or WP_053431992.1 or FED51_RS03075.
- H2O + O-Succinyl-L-homoserine => 2-Oxobutanoate + H+ + Ammonium + Succinate in the cytosol. O succinylhomoserine lyase  elimination   reversible (EC 4.2.99.9), encoded by FED51_RS08805 or WP_053431992.1 or FED51_RS03075.